A KEGG organism pathway
Organism: Streptomyces lavendulae subsp. lavendulae (Prokaryotes > Bacteria > Actinomycetota > Streptomyces)
Projected from a reference pathway through KEGG orthologs, so not all of it need apply to this organism.

[Reactions]
1,2-Diacyl-sn-glycerol => Phosphatidate. ATP + 1,2-Diacyl-sn-glycerol <=> ADP + Phosphatidate (R02240, EC 2.7.1.107). Catalysed by diacylglycerol kinase (ATP): dagK2 (SLAV_29355).
Phosphatidylcholine => Choline phosphate + 1,2-Diacyl-sn-glycerol. Phosphatidylcholine + H2O <=> 1,2-Diacyl-sn-glycerol + Choline phosphate (R01312, EC 3.1.4.3). Catalysed by phospholipase C: plcN1 (SLAV_09770).
sn-Glycerol 3-phosphate <=> Glycerone phosphate. sn-Glycerol 3-phosphate + NAD+ <=> Glycerone phosphate + NADH + H+ (R00842, EC 1.1.1.94). Catalysed by glycerol-3-phosphate dehydrogenase (NAD(P)+): gpsA (SLAV_11900).
1-Acyl-sn-glycerol 3-phosphate => Phosphatidate. Phosphatidate + CoA <=> 1-Acyl-sn-glycerol 3-phosphate + Acyl-CoA (R02241, EC 2.3.1.51). Catalysed by 1-acyl-sn-glycerol-3-phosphate acyltransferase: plsC3 (SLAV_26590), plsC4 (SLAV_28665), plsC5 (SLAV_29635), plsC6 (SLAV_31320).
sn-Glycerol 3-phosphate <=> Glycerone phosphate. sn-Glycerol 3-phosphate + NADP+ <=> Glycerone phosphate + NADPH + H+ (R00844, EC 1.1.1.94). Catalysed by glycerol-3-phosphate dehydrogenase (NAD(P)+): gpsA.
sn-Glycerol 3-phosphate <=> Glycerone phosphate. sn-Glycerol 3-phosphate + FAD <=> Glycerone phosphate + FADH2 (R00848, EC 1.1.5.3). Catalysed by glycerol-3-phosphate dehydrogenase: glpD1 (SLAV_15555), glpD2 (SLAV_29200).
sn-Glycerol 3-phosphate => CDP-glycerol. CTP + sn-Glycerol 3-phosphate <=> Diphosphate + CDP-glycerol (R00856, EC 2.7.7.39). Catalysed by glycerol-3-phosphate cytidylyltransferase: tagD (SLAV_12535).
Phosphatidylethanolamine => Ethanolamine phosphate + 1,2-Diacyl-sn-glycerol. Phosphatidylethanolamine + H2O <=> 1,2-Diacyl-sn-glycerol + Ethanolamine phosphate (R02052, EC 3.1.4.3). Catalysed by phospholipase C: plcN1.
Phosphatidylglycerol => 1,2-Diacyl-sn-glycerol + 1,2-Diacyl-sn-glycerol. Phosphatidylglycerol + H2O <=> 1,2-Diacyl-sn-glycerol + sn-Glycerol 3-phosphate (R02027, EC 3.1.4.3). Catalysed by phospholipase C: plcN1.

The pathway described above: Glycerophospholipid metabolism - Streptomyces lavendulae subsp. lavendulae
KEGG pathway slx00564
Class: Metabolism > Lipid metabolism

[Modules complete in this genome]
Phosphatidylethanolamine (PE) biosynthesis, PA => PS => PE (M00093)
